Organism: Dichanthelium oligosanthes
Source: PlantRegMap
Method: promoter scan with the factor's binding motif, no further support

Genes with the motif in their promoter (295):
Do000026.1, Do000338.1, Do000493.1, Do000663.1, Do000709.1, Do000869.1, Do000955.1, Do001001.1, Do001072.1, Do001180.1, Do001236.1, Do001345.1, Do001378.1, Do001442.1, Do001455.1, Do001510.1, Do001535.1, Do001839.1, Do001863.1, Do001878.1, Do001885.1, Do001942.1, Do001964.1, Do002047.1, Do002063.1,
Do002218.1, Do002352.1, Do002563.1, Do002647.1, Do002720.1, Do002759.1, Do002787.1, Do002844.1, Do003054.1, Do003219.1, Do003297.1, Do003335.1, Do003415.1, Do003420.1, Do003600.1, Do003664.1, Do003666.1, Do003718.1, Do004073.1, Do004118.1, Do004255.1, Do004258.1, Do004389.1, Do004452.1, Do004522.1,
Do004574.1, Do004953.1, Do004972.1, Do005002.1, Do005400.1, Do005429.1, Do005582.1, Do005722.1, Do005887.1, Do005923.1, Do006167.1, Do006286.1, Do006322.1, Do006453.1, Do006569.1, Do006698.1, Do007034.1, Do007091.1, Do007230.1, Do007471.1, Do007845.1, Do008046.1, Do008059.1, Do008234.1, Do008301.1,
Do008395.1, Do008687.1, Do008732.1, Do008739.1, Do009143.1, Do009150.1, Do009245.1, Do009476.1, Do009647.1, Do009745.1, Do009897.1, Do010202.1, Do010331.1, Do010413.1, Do010494.1, Do010582.1, Do010628.1, Do010802.1, Do010877.1, Do010885.1, Do011187.1, Do011321.1, Do011348.1, Do011435.1, Do011502.1,
Do011692.1, Do012187.1, Do012213.1, Do012349.1, Do012491.1, Do012634.1, Do012852.1, Do012907.1, Do012950.1, Do013182.1, Do013294.1, Do013405.1, Do013441.1, Do013871.1, Do014093.1, Do014220.1, Do014222.1, Do014350.1, Do014355.1, Do014399.1, Do014418.1, Do014559.1, Do014568.1, Do014596.1, Do014600.1,
Do014631.1, Do014671.1, Do014713.1, Do014744.1, Do014843.1, Do014988.1, Do015076.1, Do015313.1, Do015419.1, Do015439.1, Do015513.1, Do015613.1, Do015690.1, Do015820.1, Do015986.1, Do016092.1, Do016278.1, Do016345.1, Do016360.1, Do016361.1, Do016410.1, Do016451.1, Do016491.1, Do016608.1, Do016633.1,
Do016664.1, Do016871.1, Do017146.1, Do017229.1, Do017416.1, Do017835.1, Do017897.1, Do017916.1, Do018076.1, Do018171.1, Do018180.1, Do018243.1, Do018273.1, Do018364.1, Do018386.1, Do018798.1, Do018878.1, Do018893.1, Do018941.1, Do019044.1, Do019251.1, Do019252.1, Do019381.1, Do019549.1, Do019845.1,
Do020114.1, Do020133.1, Do020354.1, Do020562.1, Do020662.1, Do020779.1, Do020785.1, Do020787.1, Do020834.1, Do020954.1, Do021044.1, Do021129.1, Do021193.1, Do021283.1, Do021379.1, Do021449.1, Do021498.1, Do021613.1, Do021676.1, Do021774.1, Do021926.1, Do022034.1, Do022079.1, Do022219.1, Do022488.1,
Do022566.1, Do022679.1, Do022852.1, Do022885.1, Do023016.1, Do023017.1, Do023077.1, Do023095.1, Do023126.1, Do023221.1, Do023325.1, Do023548.1, Do023558.1, Do023564.1, Do023583.1, Do023717.1, Do023720.1, Do023753.1, Do023829.1, Do023966.1, Do024392.1, Do024465.1, Do024585.1, Do024633.1, Do024923.1,
Do024985.1, Do025227.1, Do025237.1, Do025291.1, Do025309.1, Do025316.1, Do025526.1, Do025555.1, Do025681.1, Do025890.1, Do025900.1, Do025922.1, Do025962.1, Do026016.1, Do026030.1, Do026077.1, Do026201.1, Do026212.1, Do026280.1, Do026343.1, Do026385.1, Do026412.1, Do026788.1, Do026804.1, Do026866.1,
Do026934.1, Do026961.1, Do026969.1, Do027070.1, Do027263.1, Do027265.1, Do027293.1, Do027308.1, Do027319.1, Do027418.1, Do027434.1, Do027493.1, Do027525.1, Do027606.1, Do027646.1, Do027740.1, Do027742.1, Do027857.1, Do027975.1, Do028145.1, Do028175.1, Do028207.1, Do028253.1, Do028257.1, Do028302.1,
Do028347.1, Do028368.1, Do028716.1, Do028800.1, Do028907.1, Do028908.1, Do028937.1, Do028941.1, Do029029.1, Do029071.1, Do029420.1, Do029493.1, Do029560.1, Do029637.1, Do029689.1, Do029766.1, Do029790.1, Do029905.1, Do030005.1, Do030062.1

Regulon: Do013581.1 targets
